Carnitine biosynthesis in Mucor lusitanicus CBS 277.49

Class: Amine and polyamine biosynthesis. Proteins placed by automatic annotation (unreviewed entries).

Member: trimethyllysine dioxygenase (EC 1.14.11.8). Genes: MUCCIDRAFT_152515 (A0A162TIX7)
  N(6),N(6),N(6)-trimethyl-L-lysine + 2-oxoglutarate + O2 = (3S)-3-hydroxy-N(6),N(6),N(6)-trimethyl-L-lysine + succinate + CO2 [RHEA:14181]
